Dimethylallyl diphosphate biosynthesis in Roseovarius mucosus

Class: Isoprenoid biosynthesis. Proteins placed by automatic annotation (unreviewed entries).

Sub-pathway: dimethylallyl diphosphate from (2E)-4-hydroxy-3-methylbutenyl diphosphate
Step 1 of 1: 4-hydroxy-3-methylbut-2-enyl diphosphate reductase (EC 1.17.7.4). Genes: ispH (ROSMUCSMR3_01339, A0A1V0RML2)
  isopentenyl diphosphate + 2 oxidized [2Fe-2S]-[ferredoxin] + H2O = (2E)-4-hydroxy-3-methylbut-2-enyl diphosphate + 2 reduced [2Fe-2S]-[ferredoxin] + 2 H(+) [RHEA:24488]
  dimethylallyl diphosphate + 2 oxidized [2Fe-2S]-[ferredoxin] + H2O = (2E)-4-hydroxy-3-methylbut-2-enyl diphosphate + 2 reduced [2Fe-2S]-[ferredoxin] + 2 H(+) [RHEA:24825]

Sub-pathway: dimethylallyl diphosphate from isopentenyl diphosphate
Step 1 of 1: isopentenyl-diphosphate Delta-isomerase (EC 5.3.3.2). Genes: idi (ROSMUCSMR3_00874, A0A1V0RKV7)
  isopentenyl diphosphate = dimethylallyl diphosphate [RHEA:23284]
